MapMan bin: Cell cycle organisation > mitosis and meiosis > sister chromatid separation > spindle assembly checkpoint machinery
Species: Oryza sativa Kitaake
Database: MapMan bin assignment (PLAZA 5.0)
Identifier: 13.3.4.5
Parent bin: Cell cycle organisation > mitosis and meiosis > sister chromatid separation
Child terms with annotated genes: Cell cycle organisation > mitosis and meiosis > sister chromatid separation > spindle assembly checkpoint machinery > mitotic checkpoint kinase (BUB1) (1); Cell cycle organisation > mitosis and meiosis > sister chromatid separation > spindle assembly checkpoint machinery > checkpoint protein (BUB3) (3); Cell cycle organisation > mitosis and meiosis > sister chromatid separation > spindle assembly checkpoint machinery > checkpoint protein (MAD1) (1); Cell cycle organisation > mitosis and meiosis > sister chromatid separation > spindle assembly checkpoint machinery > checkpoint protein (MAD2) (1); Cell cycle organisation > mitosis and meiosis > sister chromatid separation > spindle assembly checkpoint machinery > checkpoint protein (MAD3/BUBR1) (3); Cell cycle organisation > mitosis and meiosis > sister chromatid separation > spindle assembly checkpoint machinery > mitotic checkpoint kinase (MPS1) (1); Cell cycle organisation > mitosis and meiosis > sister chromatid separation > spindle assembly checkpoint machinery > checkpoint protein (TANMEI) (1); Cell cycle organisation > mitosis and meiosis > sister chromatid separation > spindle assembly checkpoint machinery > checkpoint protein (RAD17) (1)

Cell cycle organisation > mitosis and meiosis > sister chromatid separation > spindle assembly checkpoint machinery > mitotic checkpoint kinase (BUB1) (1):
- OsKitaake07g156200

Cell cycle organisation > mitosis and meiosis > sister chromatid separation > spindle assembly checkpoint machinery > checkpoint protein (BUB3) (3):
OsKitaake03g228900 OsKitaake03g345800 OsKitaake07g211300

Cell cycle organisation > mitosis and meiosis > sister chromatid separation > spindle assembly checkpoint machinery > checkpoint protein (MAD1) (1):
OsKitaake01g419900

Cell cycle organisation > mitosis and meiosis > sister chromatid separation > spindle assembly checkpoint machinery > checkpoint protein (MAD2) (1):
OsKitaake04g176200

Cell cycle organisation > mitosis and meiosis > sister chromatid separation > spindle assembly checkpoint machinery > checkpoint protein (MAD3/BUBR1) (3):
OsKitaake02g072900, OsKitaake11g015500, OsKitaake12g018600

Cell cycle organisation > mitosis and meiosis > sister chromatid separation > spindle assembly checkpoint machinery > mitotic checkpoint kinase (MPS1) (1):
OsKitaake03g307100

Cell cycle organisation > mitosis and meiosis > sister chromatid separation > spindle assembly checkpoint machinery > checkpoint protein (TANMEI) (1):
- OsKitaake06g020400

Cell cycle organisation > mitosis and meiosis > sister chromatid separation > spindle assembly checkpoint machinery > checkpoint protein (RAD17) (1):
- OsKitaake03g119200
